A KEGG organism pathway
Organism: Desulfolithobacter dissulfuricans (Prokaryotes > Bacteria > Thermodesulfobacteriota > Desulfolithobacter)
Derived from the reference map by orthology, which does not show that the pathway is active here.

Reaction sequence 1:
(1) Tetrahydrofolate <=> 5,10-Methylenetetrahydrofolate. 5,10-Methylenetetrahydrofolate + Glycine + H2O <=> Tetrahydrofolate + L-Serine (R00945, EC 2.1.2.1). Catalysed by glycine hydroxymethyltransferase: GF1_10340.
(2) 5,10-Methylenetetrahydrofolate <=> 5,10-Methenyltetrahydrofolate. 5,10-Methylenetetrahydrofolate + NADP+ <=> 5,10-Methenyltetrahydrofolate + NADPH (R01220, EC 1.5.1.5). Catalysed by methylenetetrahydrofolate dehydrogenase (NADP+) / methenyltetrahydrofolate cyclohydrolase: folD (GF1_14180).
(3) 5,10-Methenyltetrahydrofolate <=> 10-Formyltetrahydrofolate. 5,10-Methenyltetrahydrofolate + H2O <=> 10-Formyltetrahydrofolate + H+ (R01655, EC 3.5.4.9). Catalysed by methylenetetrahydrofolate dehydrogenase (NADP+) / methenyltetrahydrofolate cyclohydrolase: folD.
(4) 10-Formyltetrahydrofolate <=> Tetrahydrofolate. Tetrahydrofolate + Formate + ATP <=> ADP + Orthophosphate + 10-Formyltetrahydrofolate (R00943, EC 6.3.4.3). Catalysed by formate--tetrahydrofolate ligase: fhs (GF1_21850).

Reaction sequence 2 (genes listed for only part of it):
(1) L-Methionine => S-Adenosyl-L-methionine. Orthophosphate + Diphosphate + S-Adenosyl-L-methionine <=> ATP + L-Methionine + H2O (R00177, EC 2.5.1.6). Catalysed by S-adenosylmethionine synthetase: metK (GF1_05590).
(2) S-Adenosyl-L-methionine => S-Adenosyl-L-homocysteine. Reaction R04858. No gene is listed for this step.
(3) S-Adenosyl-L-homocysteine => L-Homocysteine. S-Adenosyl-L-homocysteine + H2O <=> Adenosine + L-Homocysteine (R00192, EC 3.13.2.1). Catalysed by adenosylhomocysteinase: ahcY (GF1_05600).
(4) L-Serine + L-Homocysteine => L-Cystathionine. Reaction R01290. No gene is listed for this step.

Further reactions:
* 5-Methyltetrahydrofolate <=> Tetrahydrofolate. 5-Methyltetrahydrofolate + L-Homocysteine <=> Tetrahydrofolate + L-Methionine (R00946, EC 2.1.1.13). Catalysed by methionine synthase / methylenetetrahydrofolate reductase (NADH): metF-2 (GF1_05580).
* Dihydrofolate <=> Tetrahydrofolate. Tetrahydrofolate + NAD+ <=> Dihydrofolate + NADH + H+ (R00936, EC 1.5.1.3). Catalysed by dihydrofolate reductase: folA (GF1_29410).
* Dihydrofolate <=> Tetrahydrofolate. Tetrahydrofolate + NADP+ <=> Dihydrofolate + NADPH + H+ (R00939, EC 1.5.1.3). Catalysed by dihydrofolate reductase: folA.
* 5,10-Methylenetetrahydrofolate => 5-Methyltetrahydrofolate. 5-Methyltetrahydrofolate + NAD+ <=> 5,10-Methylenetetrahydrofolate + NADH + H+ (R07168, EC 1.5.1.54). Catalysed by methionine synthase / methylenetetrahydrofolate reductase (NADH): metF-2.
* Folinic acid => 5,10-Methenyltetrahydrofolate. ATP + Folinic acid + H+ <=> ADP + Orthophosphate + 5,10-Methenyltetrahydrofolate (R02301, EC 6.3.3.2). Catalysed by 5-formyltetrahydrofolate cyclo-ligase: GF1_30680.
* 5,10-Methenyltetrahydrofolate => Tetrahydrofolate. 5'-Phosphoribosylglycinamide + 5,10-Methenyltetrahydrofolate + H2O <=> 5'-Phosphoribosyl-N-formylglycinamide + Tetrahydrofolate (R04326, EC 2.1.2.2). Catalysed by phosphoribosylglycinamide formyltransferase 1: purN (GF1_21960).
* 10-Formyltetrahydrofolate <=> Tetrahydrofolate. 10-Formyltetrahydrofolate + 5'-Phosphoribosylglycinamide <=> Tetrahydrofolate + 5'-Phosphoribosyl-N-formylglycinamide (R04325, EC 2.1.2.2). Catalysed by phosphoribosylglycinamide formyltransferase 1: purN.
* 10-Formyltetrahydrofolate <=> Tetrahydrofolate. 10-Formyltetrahydrofolate + 1-(5'-Phosphoribosyl)-5-amino-4-imidazolecarboxamide <=> Tetrahydrofolate + 1-(5'-Phosphoribosyl)-5-formamido-4-imidazolecarboxamide (R04560, EC 2.1.2.3). Catalysed by phosphoribosylaminoimidazolecarboxamide formyltransferase / IMP cyclohydrolase: GF1_24290.
* Folate => Tetrahydrofolate. Tetrahydrofolate + 2 NAD+ <=> Folate + 2 NADH + 2 H+ (R00937, EC 1.5.1.3). Catalysed by dihydrofolate reductase: folA.
* Folate => Tetrahydrofolate. Tetrahydrofolate + 2 NADP+ <=> Folate + 2 NADPH + 2 H+ (R00940, EC 1.5.1.3). Catalysed by dihydrofolate reductase: folA.
* Folate <=> Dihydrofolate. Dihydrofolate + NAD+ <=> Folate + NADH + H+ (R02235, EC 1.5.1.3). Catalysed by dihydrofolate reductase: folA.
* Folate <=> Dihydrofolate. Dihydrofolate + NADP+ <=> Folate + NADPH + H+ (R02236, EC 1.5.1.3). Catalysed by dihydrofolate reductase: folA.

Compounds on the reference map, across all species:
ATP; S-Adenosyl-L-methionine; S-Adenosyl-L-homocysteine; Glycine; L-Serine; L-Methionine; L-Cysteine; Tetrahydrofolate; Choline; 5,10-Methylenetetrahydrofolate; L-Homocysteine; Adenosine; Sarcosine; 10-Formyltetrahydrofolate; dTMP; dUMP; Dihydrofolate; 5-Methyltetrahydrofolate; 5,10-Methenyltetrahydrofolate; Folate; Betaine aldehyde; 5-Formiminotetrahydrofolate; Betaine; N,N-Dimethylglycine; L-Cystathionine; Folinic acid

Name of this pathway: One carbon pool by folate - Desulfolithobacter dissulfuricans
KEGG pathway ddu00670
Class: Metabolism > Metabolism of cofactors and vitamins

Modules complete in this genome:
* C1-unit interconversion, prokaryotes (M00140)

Related pathways:
* Glycine, serine and threonine metabolism; Cysteine and methionine metabolism; Folate biosynthesis
